Methane metabolism - Anaerocolumna chitinilytica
KEGG pathway acht00680
Organism: Anaerocolumna chitinilytica (Prokaryotes > Bacteria > Clostridia > Anaerocolumna)
Derived from the reference map by orthology, which does not show that the pathway is active here.
Class: Metabolism > Energy metabolism

[Serine biosynthesis, glycerate-3P => serine (module M00020, partly present)]
1) 3-Phospho-D-glycerate => 3-Phosphonooxypyruvate. 3-Phospho-D-glycerate + NAD+ <=> 3-Phosphonooxypyruvate + NADH + H+ (R01513, EC 1.1.1.95). Catalysed by D-3-phosphoglycerate dehydrogenase / 2-oxoglutarate reductase: bsdcttw_25150.
2) 3-Phosphonooxypyruvate => O-Phospho-L-serine. O-Phospho-L-serine + 2-Oxoglutarate <=> 3-Phosphonooxypyruvate + L-Glutamate (R04173, EC 2.6.1.52). Catalysed by phosphoserine aminotransferase: bsdcttw_25140.
3) O-Phospho-L-serine => L-Serine. Reaction R00582. No gene is listed for this step.

[Formaldehyde assimilation, ribulose monophosphate pathway (module M00345, partly present)]
1) D-Ribulose 5-phosphate + Formaldehyde => D-arabino-Hex-3-ulose 6-phosphate. Reaction R05338. No gene is listed for this step.
2) D-arabino-Hex-3-ulose 6-phosphate => D-Fructose 6-phosphate. Reaction R05339. No gene is listed for this step.
3) D-Fructose 6-phosphate => D-Fructose 1,6-bisphosphate. ATP + D-Fructose 6-phosphate <=> ADP + D-Fructose 1,6-bisphosphate (R00756, EC 2.7.1.11). Catalysed by 6-phosphofructokinase 1: pfkA (bsdcttw_42300); ATP-dependent phosphofructokinase / diphosphate-dependent phosphofructokinase: pfp (bsdcttw_48830).
4) D-Fructose 1,6-bisphosphate <=> D-Glyceraldehyde 3-phosphate. D-Fructose 1,6-bisphosphate <=> Glycerone phosphate + D-Glyceraldehyde 3-phosphate (R01068, EC 4.1.2.13). Catalysed by fructose-bisphosphate aldolase, class II: bsdcttw_44190.

[Further reactions]
- Glycine => L-Serine. 5,10-Methylenetetrahydrofolate + Glycine + H2O <=> Tetrahydrofolate + L-Serine (R00945, EC 2.1.2.1). Catalysed by glycine hydroxymethyltransferase: bsdcttw_12470.
- 2-Phospho-D-glycerate <=> Phosphoenolpyruvate. 2-Phospho-D-glycerate <=> Phosphoenolpyruvate + H2O (R00658, EC 4.2.1.11). Catalysed by enolase 1/2/3: eno (bsdcttw_10430), bsdcttw_34520.
- Acetate <=> Acetyl phosphate. ATP + Acetate <=> ADP + Acetyl phosphate (R00315, EC 2.7.2.1). Catalysed by acetate kinase: bsdcttw_33190.
- Acetyl phosphate <=> Acetyl-CoA. Acetyl-CoA + Orthophosphate <=> CoA + Acetyl phosphate (R00230, EC 2.3.1.8). Catalysed by phosphate acetyltransferase: pta (bsdcttw_33200).
- (2R)-3-Sulfolactate => 3-Sulfopyruvate. (2R)-3-Sulfolactate + NAD+ <=> 3-Sulfopyruvate + NADH + H+ (R07136, EC 1.1.1.337). Catalysed by L-2-hydroxycarboxylate dehydrogenase (NAD+): bsdcttw_20390.
- L-Serine => 5,10-Methylenetetrahydromethanopterin. L-Serine + 5,6,7,8-Tetrahydromethanopterin <=> 5,10-Methylenetetrahydromethanopterin + Glycine + H2O (R09099, EC 2.1.2.1). Catalysed by glycine hydroxymethyltransferase: bsdcttw_12470.
- 2-Phospho-D-glycerate <=> 3-Phospho-D-glycerate (R01518, EC 5.4.2.11, 5.4.2.12). Catalysed by 2,3-bisphosphoglycerate-dependent phosphoglycerate mutase: yrgI (bsdcttw_37380); 2,3-bisphosphoglycerate-independent phosphoglycerate mutase: gpmI (bsdcttw_35390); 2,3-bisphosphoglycerate-independent phosphoglycerate mutase: bsdcttw_03840.
- Formate => CO2. Formate + NAD+ <=> H+ + CO2 + NADH (R00519, EC 1.17.1.9). Catalysed by formate dehydrogenase subunit gamma: bsdcttw_14760.
- Coenzyme F420 => Coenzyme F420-3. ATP + Coenzyme F420 + L-Glutamate <=> ADP + Coenzyme F420-3 + Orthophosphate (R09401, EC 6.3.2.32). Catalysed by gamma-F420-2:alpha-L-glutamate ligase: bsdcttw_29060.
- S-(Hydroxymethyl)glutathione => S-Formylglutathione. S-(Hydroxymethyl)glutathione + NAD+ <=> S-Formylglutathione + NADH + H+ (R06983, EC 1.1.1.284). Catalysed by S-(hydroxymethyl)glutathione dehydrogenase / alcohol dehydrogenase: adhB (bsdcttw_26420).
